Organism: Calidris pygmaea. Proteins placed by automatic annotation (unreviewed entries).

Sub-pathway: L-alanine and anthranilate from L-kynurenine
Step 1 of 1: kynureninase (EC 3.7.1.3). Genes: KYNU (A0A8C3KDE2)
  L-kynurenine + H2O = anthranilate + L-alanine + H(+) [RHEA:16813]
  3-hydroxy-L-kynurenine + H2O = 3-hydroxyanthranilate + L-alanine + H(+) [RHEA:25143]
Step 1 of 1: kynureninase (EC 3.7.1.3). Genes: KYNU (A0A8C3KI24)
  3-hydroxy-L-kynurenine + H2O = 3-hydroxyanthranilate + L-alanine + H(+) [RHEA:25143]
  L-kynurenine + H2O = anthranilate + L-alanine + H(+) [RHEA:16813]

Sub-pathway: kynurenate from L-kynurenine
Step 1 of 2: kynurenine--oxoglutarate transaminase (EC 2.6.1.7); cysteine-S-conjugate beta-lyase (EC 4.4.1.13); kynurenine--glyoxylate transaminase (EC 2.6.1.63). Genes: ENSCPGG00000012697.1 (A0A8C3K590)
  L-kynurenine + 2-oxoglutarate = kynurenate + L-glutamate + H2O [RHEA:65560]
  an S-substituted L-cysteine + H2O = a thiol + pyruvate + NH4(+) [RHEA:18121]
  L-kynurenine + glyoxylate = kynurenate + glycine + H2O [RHEA:65896]
  3-hydroxy-L-kynurenine + glyoxylate = xanthurenate + glycine + H2O [RHEA:65900]

Pathway: L-kynurenine degradation (amino-acid degradation) in Calidris pygmaea.
